A KEGG organism pathway
Organism: Ischnura elegans (blue-tailed damselfly) (Eukaryotes > Animals > Insects > other Insecta)
The steps and any description are KEGG's general ones. This genome's genes are matched to them by orthology.

Reactions
[Protein]-L-serine + UDP-N-acetyl-D-galactosamine => Tn antigen. UDP-N-acetyl-D-galactosamine + [Protein]-L-serine <=> UDP + Tn antigen (R05907, EC 2.4.1.41). Catalysed by polypeptide N-acetylgalactosaminyltransferase: Pgant2 (124157070), Pgant7 (124157486), Pgant1 (124157827), 124157881, Pgant9 (124158432), Pgant5 (124170830), 124162044, 124162445, 124164579.
Tn antigen => Thomsen-Friedenreich antigen. UDP-D-galactose + Tn antigen <=> UDP + Thomsen-Friedenreich antigen (R05908, EC 2.4.1.122). Catalysed by glycoprotein-N-acetylgalactosamine 3-beta-galactosyltransferase: LOC124165414 (124165414), LOC124158426 (124158426), LOC124159198 (124159198).

This pathway is Mucin type O-glycan biosynthesis - Ischnura elegans (blue-tailed damselfly).
KEGG pathway iel00512
Class: Metabolism > Glycan biosynthesis and metabolism
